Lipoprotein biosynthesis (diacylglyceryl transfer) in Veillonella rodentium

Class: Protein modification. Proteins placed by automatic annotation (unreviewed entries).

Member: phosphatidylglycerol--prolipoprotein diacylglyceryl transferase (EC 2.5.1.145). Genes: lgt (SAMEA44547418_00983, A0A239Z4U6)
  L-cysteinyl-[prolipoprotein] + a 1,2-diacyl-sn-glycero-3-phospho-(1'-sn-glycerol) = an S-1,2-diacyl-sn-glyceryl-L-cysteinyl-[prolipoprotein] + sn-glycerol 1-phosphate + H(+) [RHEA:56712]
